AMP biosynthesis via de novo pathway in Comamonas antarctica

Class: Purine metabolism. Proteins placed by automatic annotation (unreviewed entries).

Sub-pathway: AMP from IMP
Step 1 of 2: adenylosuccinate synthase (EC 6.3.4.4). Genes: purA (HUK68_13605, A0A6N1X6B7)
  IMP + L-aspartate + GTP = N(6)-(1,2-dicarboxyethyl)-AMP + GDP + phosphate + 2 H(+) [RHEA:15753]
Step 2 of 2: adenylosuccinate lyase (EC 4.3.2.2). Genes: purB (HUK68_00445, A0A6N1WXV4)
  (2S)-2-[5-amino-1-(5-phospho-beta-D-ribosyl)imidazole-4-carboxamido]succinate = 5-amino-1-(5-phospho-beta-D-ribosyl)imidazole-4-carboxamide + fumarate [RHEA:23920]
  N(6)-(1,2-dicarboxyethyl)-AMP = fumarate + AMP [RHEA:16853]
